Pathway: Cysteine and methionine metabolism - Brevundimonas sp. AJA228-03
KEGG pathway brea00270
Organism: Brevundimonas sp. AJA228-03 (Prokaryotes > Bacteria > Alphaproteobacteria > Brevundimonas)
Genes are placed on KEGG's reference pathway by orthology. The organism may not use every step.
Class: Metabolism > Amino acid metabolism

Cysteine and methionine are sulfur-containing amino acids. Cysteine is synthesized from serine through different pathways in different organism groups. In bacteria and plants, cysteine is converted from serine (via acetylserine) by transfer of hydrogen sulfide. In animals, methionine-derived homocysteine is used as sulfur source and its condensation product with serine (cystathionine) is converted to cysteine. Cysteine is metabolized to pyruvate in multiple routes. Methionine is an essential amino acid, which animals cannot synthesize. In bacteria and plants, methionine is synthesized from aspartate. S-Adenosylmethionine (SAM), synthesized from methionine and ATP, is a methyl group donor in many important transfer reactions including DNA methylation for regulation of gene expression. SAM may also be used to regenerate methionine in the methionine salvage pathway.

Methionine biosynthesis, aspartate => homoserine => methionine (module M00017, complete in this genome)
Step 1: L-Aspartate => 4-Phospho-L-aspartate. ATP + L-Aspartate <=> ADP + 4-Phospho-L-aspartate (R00480, EC 2.7.2.4). Catalysed by aspartate kinase: HZ989_03330.
Step 2: 4-Phospho-L-aspartate => L-Aspartate 4-semialdehyde. L-Aspartate 4-semialdehyde + Orthophosphate + NADP+ <=> 4-Phospho-L-aspartate + NADPH + H+ (R02291, EC 1.2.1.11). Catalysed by aspartate-semialdehyde dehydrogenase: HZ989_02720.
Step 3: L-Aspartate 4-semialdehyde <=> L-Homoserine. L-Homoserine + NAD+ <=> L-Aspartate 4-semialdehyde + NADH + H+ (R01773, EC 1.1.1.3). Catalysed by homoserine dehydrogenase: HZ989_13860. Alternatively: L-Homoserine + NADP+ <=> L-Aspartate 4-semialdehyde + NADPH + H+ (R01775, EC 1.1.1.3). Catalysed by homoserine dehydrogenase: HZ989_13860.
Step 4: L-Homoserine <=> O-Succinyl-L-homoserine. Succinyl-CoA + L-Homoserine <=> CoA + O-Succinyl-L-homoserine (R01777, EC 2.3.1.46). Catalysed by homoserine O-acetyltransferase/O-succinyltransferase: HZ989_13865.
Step 5: O-Succinyl-L-homoserine => L-Cystathionine. O-Succinyl-L-homoserine + L-Cysteine <=> L-Cystathionine + Succinate (R03260, EC 2.5.1.48). Catalysed by cystathionine gamma-synthase: metB (HZ989_13870).
Step 6: From the product of step 3: L-Homoserine => O-Phospho-L-homoserine. Reaction R01771. No gene is listed for this step.
Step 7: O-Phospho-L-homoserine => L-Cystathionine. Reaction R13363. No gene is listed for this step.
Step 8: L-Cystathionine => L-Homocysteine. L-Cystathionine + H2O <=> L-Homocysteine + Ammonia + Pyruvate (R01286, EC 4.4.1.13). Catalysed by cysteine-S-conjugate beta-lyase: metC (HZ989_09750).
Step 9: L-Homocysteine => L-Methionine. 5-Methyltetrahydrofolate + L-Homocysteine <=> Tetrahydrofolate + L-Methionine (R00946, EC 2.1.1.13). Catalysed by 5-methyltetrahydrofolate--homocysteine methyltransferase: HZ989_11085. Alternatively: 5-Methyltetrahydropteroyltri-L-glutamate + L-Homocysteine <=> Tetrahydropteroyltri-L-glutamate + L-Methionine (R04405, EC 2.1.1.14). Catalysed by 5-methyltetrahydropteroyltriglutamate--homocysteine methyltransferase: HZ989_08295.

Methionine degradation (module M00035, complete in this genome)
Step 1: L-Methionine => S-Adenosyl-L-methionine. Orthophosphate + Diphosphate + S-Adenosyl-L-methionine <=> ATP + L-Methionine + H2O (R00177, EC 2.5.1.6). Catalysed by S-adenosylmethionine synthetase: HZ989_02345.
Step 2: S-Adenosyl-L-methionine => S-Adenosyl-L-homocysteine. S-Adenosyl-L-methionine + DNA cytosine <=> S-Adenosyl-L-homocysteine + 5-Methylcytosine in DNA (R04858, EC 2.1.1.37). Catalysed by DNA (cytosine-5)-methyltransferase 1: HZ989_00235, HZ989_02055.
Step 3: S-Adenosyl-L-homocysteine => L-Homocysteine. S-Adenosyl-L-homocysteine + H2O <=> Adenosine + L-Homocysteine (R00192, EC 3.13.2.1). Catalysed by adenosylhomocysteinase: HZ989_01855.
Step 4: L-Serine + L-Homocysteine => L-Cystathionine. L-Serine + L-Homocysteine <=> L-Cystathionine + H2O (R01290, EC 4.2.1.22). Catalysed by cystathionine beta-synthase: HZ989_07000.

Cysteine biosynthesis, serine => cysteine (module M00021, complete in this genome)
Step 1: L-Serine <=> O-Acetyl-L-serine. L-Serine + Acetyl-CoA <=> O-Acetyl-L-serine + CoA (R00586, EC 2.3.1.30). Catalysed by serine O-acetyltransferase: cysE (HZ989_07080).
Step 2: O-Acetyl-L-serine + Hydrogen sulfide => L-Cysteine. O-Acetyl-L-serine + Hydrogen sulfide <=> L-Cysteine + Acetate (R00897, EC 2.5.1.47). Catalysed by cysteine synthase: HZ989_12190, cysK (HZ989_13440).

Further reactions
* 5'-Methylthioadenosine => 5-Methylthio-D-ribose. 5'-Methylthioadenosine + H2O <=> Adenine + 5-Methylthio-D-ribose (R01401, EC 3.2.2.9). Catalysed by adenosylhomocysteine nucleosidase: HZ989_07170.
* 5'-Methylthioadenosine => S-Methyl-5-thio-D-ribose 1-phosphate. 5'-Methylthioadenosine + Orthophosphate <=> Adenine + S-Methyl-5-thio-D-ribose 1-phosphate (R01402, EC 2.4.2.28). Catalysed by purine-nucleoside/S-methyl-5'-thioadenosine phosphorylase / adenosine deaminase: pgeF (HZ989_05690).
* S-Adenosyl-L-homocysteine => S-Ribosyl-L-homocysteine. S-Adenosyl-L-homocysteine + H2O <=> S-Ribosyl-L-homocysteine + Adenine (R00194, EC 3.2.2.9). Catalysed by adenosylhomocysteine nucleosidase: HZ989_07170.
* L-Cystathionine <=> L-Cysteine. L-Cystathionine + H2O <=> L-Cysteine + Ammonia + 2-Oxobutanoate (R01001, EC 4.4.1.1). Catalysed by cystathionine gamma-lyase: HZ989_07015.
* L-Homoserine => O-Acetyl-L-homoserine. Acetyl-CoA + L-Homoserine <=> CoA + O-Acetyl-L-homoserine (R01776, EC 2.3.1.31). Catalysed by homoserine O-acetyltransferase/O-succinyltransferase: HZ989_13865.
* O-Acetyl-L-homoserine => L-Homocysteine. O-Acetyl-L-homoserine + Thiosulfate + Thioredoxin + H+ <=> L-Homocysteine + Sulfite + Thioredoxin disulfide + Acetate (R02026). Catalysed by cystathionine gamma-synthase: metB.
* O-Acetyl-L-homoserine => L-Cystathionine. O-Acetyl-L-homoserine + L-Cysteine <=> L-Cystathionine + Acetate (R03217, EC 2.5.1.48). Catalysed by cystathionine gamma-synthase: metB.
* O-Succinyl-L-homoserine => 2-Oxobutanoate. O-Succinyl-L-homoserine + H2O <=> 2-Oxobutanoate + Succinate + Ammonia (R00999, EC 2.5.1.48). Catalysed by cystathionine gamma-synthase: metB.
* 2-Oxobutanoate <=> (S)-2-Aminobutanoate. (S)-2-Aminobutanoate + 2-Oxoglutarate <=> 2-Oxobutanoate + L-Glutamate (R10991, EC 2.6.1.42). Catalysed by branched-chain amino acid aminotransferase: HZ989_05735.
* (S)-2-Aminobutanoate => gamma-L-Glutamyl-L-2-aminobutyrate. ATP + L-Glutamate + (S)-2-Aminobutanoate <=> ADP + Orthophosphate + gamma-L-Glutamyl-L-2-aminobutyrate (R10993, EC 6.3.2.2). Catalysed by glutamate---cysteine ligase: HZ989_14880.
* O-Succinyl-L-homoserine => L-Homocysteine. O-Succinyl-L-homoserine + Hydrogen sulfide <=> L-Homocysteine + Succinate (R01288, EC 2.5.1.48). Catalysed by cystathionine gamma-synthase: metB.
* L-Cysteine <=> Pyruvate. L-Cysteine + H2O <=> Hydrogen sulfide + Pyruvate + Ammonia (R00782, EC 4.4.1.1, 4.4.1.13). Catalysed by cystathionine gamma-lyase: HZ989_07015; cysteine-S-conjugate beta-lyase: metC.
* 3-Sulfino-L-alanine => 3-Sulfinylpyruvate. 3-Sulfino-L-alanine + 2-Oxoglutarate <=> 3-Sulfinylpyruvate + L-Glutamate (R02619, EC 2.6.1.1). Catalysed by aspartate aminotransferase: HZ989_11005.
* Mercaptopyruvate => 3-Mercaptolactate. 3-Mercaptolactate + NAD+ <=> Mercaptopyruvate + NADH + H+ (R03104, EC 1.1.1.27). Catalysed by L-lactate dehydrogenase: HZ989_04870.
* Mercaptopyruvate => Pyruvate. Mercaptopyruvate + Thioredoxin <=> Hydrogen sulfide + Pyruvate + Thioredoxin disulfide (R03105, EC 2.8.1.2). Catalysed by thiosulfate/3-mercaptopyruvate sulfurtransferase: sseA (HZ989_09765).
* L-Cysteine <=> Mercaptopyruvate. L-Cysteine + 2-Oxoglutarate <=> Mercaptopyruvate + Glutamate (R00896, EC 2.6.1.1). Catalysed by aspartate aminotransferase: HZ989_11005.
* L-Cysteate <=> 3-Sulfopyruvate. L-Cysteate + 2-Oxoglutarate <=> 3-Sulfopyruvate + L-Glutamate (R02433, EC 2.6.1.1). Catalysed by aspartate aminotransferase: HZ989_11005.
* L-Cysteate => HSO3- + Pyruvate. L-Cysteate + H2O <=> Pyruvate + HSO3- + Ammonia (R07634, EC 4.4.1.25). Catalysed by L-cysteate sulfo-lyase: HZ989_00300.
* L-Cystine => Thiocysteine. L-Cystine + H2O <=> Pyruvate + Ammonia + Thiocysteine (R02408, EC 4.4.1.1, 4.4.1.13). Catalysed by cystathionine gamma-lyase: HZ989_07015; cysteine-S-conjugate beta-lyase: metC.
* O-Phospho-L-serine <=> 3-Phosphonooxypyruvate. O-Phospho-L-serine + 2-Oxoglutarate <=> 3-Phosphonooxypyruvate + L-Glutamate (R04173, EC 2.6.1.52). Catalysed by phosphoserine aminotransferase: HZ989_13150.
* 3-Phosphonooxypyruvate <=> 3-Phospho-D-glycerate. 3-Phospho-D-glycerate + NAD+ <=> 3-Phosphonooxypyruvate + NADH + H+ (R01513, EC 1.1.1.95). Catalysed by D-3-phosphoglycerate dehydrogenase / 2-oxoglutarate reductase: serA (HZ989_07800).
* O-Phospho-L-serine => L-Cysteine. O-Phospho-L-serine + Hydrogen sulfide <=> L-Cysteine + Orthophosphate (R07274, EC 2.5.1.47). Catalysed by cysteine synthase: HZ989_12190, cysK.
* L-Methionine S-oxide => L-Methionine. L-Methionine + Thioredoxin disulfide + H2O <=> L-Methionine S-oxide + Thioredoxin (R02025, EC 1.8.4.14). Catalysed by L-methionine (R)-S-oxide reductase: HZ989_06035.
* (2R)-3-Sulfolactate <=> 3-Sulfopyruvate. (2R)-3-Sulfolactate + NAD+ <=> 3-Sulfopyruvate + NADH + H+ (R07136, EC 1.1.1.37). Catalysed by malate dehydrogenase: mdh (HZ989_02735).
* D-Cysteate + H2O <=> Pyruvate + HSO3- + Ammonia (R13759). Catalysed by L-cysteate sulfo-lyase: HZ989_00300.

Compounds on the reference map, across all species
S-Adenosyl-L-methionine; S-Adenosyl-L-homocysteine; Pyruvate; L-Alanine; L-Aspartate; Glutathione; Sulfate; L-Serine; L-Methionine; Sulfite; L-Cysteine; 2-Oxobutanoate; L-Homocysteine; 5'-Methylthioadenosine; 3-Phospho-D-glycerate; L-Homoserine; Hydrogen sulfide; Methanethiol; L-Aspartate 4-semialdehyde; L-Cystine; L-Cysteate; 3-Sulfino-L-alanine; D-Cysteine; Mercaptopyruvate; O-Acetyl-L-serine; O-Phospho-L-serine; O-Acetyl-L-homoserine; O-Succinyl-L-homoserine; S-Adenosylmethioninamine; 4-Methylthio-2-oxobutanoic acid; 1-Aminocyclopropane-1-carboxylate; L-Homocystine; Thiocysteine; Dehydroalanine; L-Cystathionine; (S)-2-Aminobutanoate; L-Methionine S-oxide; 4-Phospho-L-aspartate; 5-Methylthio-D-ribose; N-Formylmethionine; 3-Phosphonooxypyruvate; S-Inosyl-L-homocysteine; S-Ribosyl-L-homocysteine; S-Methyl-5-thio-D-ribose 1-phosphate; S-Methyl-5-thio-D-ribulose 1-phosphate; Nicotianamine; Aminoacyl-L-methionine; S-Glutathionyl-L-cysteine; 3-Sulfinylpyruvate; 3-Sulfopyruvate; 3-Mercaptolactate; S-Sulfo-L-cysteine; Ethylene; 3-(Methylthio)propanoate; Sulfur dioxide; 1-Deoxy-D-xylulose 5-phosphate; HSO3-; (S)-3-Sulfolactate; (2R)-3-Sulfolactate; 1,2-Dihydroxy-5-(methylthio)pent-1-en-3-one; 2,3-Diketo-5-methylthiopentyl-1-phosphate; 2-Hydroxy-3-keto-5-methylthiopentenyl-1-phosphate; N-Acyl-L-homoserine lactone; 5'-S-Methyl-5'-thioinosine; gamma-L-Glutamyl-L-2-aminobutyrate; Ophthalmate; S-Methyl-1-thio-D-xylulose 5-phosphate

Modules complete in this genome
* Cysteine biosynthesis, serine => cysteine (M00021)
* Methionine degradation (M00035)
* Cysteine biosynthesis, homocysteine + serine => cysteine (M00338)
* Methionine biosynthesis, aspartate => homoserine => methionine (M00017)

Related pathways
* Glycolysis / Gluconeogenesis; Alanine, aspartate and glutamate metabolism; Glycine, serine and threonine metabolism; Valine, leucine and isoleucine biosynthesis; Taurine and hypotaurine metabolism; Glutathione metabolism; Pyruvate metabolism; Propanoate metabolism; Pantothenate and CoA biosynthesis; Terpenoid backbone biosynthesis; Sulfur metabolism
